Mureine biosynthesis in Chloroherpeton thalassium ATCC 35110

Genome GCF_000020525.1 (Chlorobiota); 11 of 11 orthologous groups present.

- MurA, UDP-N-acetylglucosamine enolpyruvyl transferase (COG0766; EC 2.5.1.7): CTHA_RS12670 (WP_012500967.1, 429 aa)
- MurB, UDP-N-acetylmuramate dehydrogenase (COG0812; 1.3.1.98): CTHA_RS04360 (WP_012499388.1, 311 aa)
- MurC, UDP-N-acetylmuramate-alanine ligase (COG0773; EC 6.3.2.8): CTHA_RS04350 (WP_012499386.1, 470 aa), CTHA_RS09865 (WP_041469160.1, 472 aa)
- MurD, UDP-N-acetylmuramoylalanine-D-glutamate ligase (COG0771; EC 6.3.2.9): CTHA_RS04335 (WP_012499383.1, 468 aa)
- MurE, UDP-N-acetylmuramyl tripeptide synthase (COG0769; EC 6.3.2.13): CTHA_RS04320 (WP_012499380.1, 501 aa)
- MurF, UDP-N-acetylmuramyl pentapeptide synthase (COG0770; EC 6.3.2.10): CTHA_RS04325 (WP_012499381.1, 473 aa)
- Rfe, UDP-N-acetylmuramyl pentapeptide phosphotransferase/UDP-N-acetylglucosamine-1-phosphate transferase (COG0472; EC 2.7.8.13): CTHA_RS04330 (WP_012499382.1, 368 aa), CTHA_RS10805 (WP_012500598.1, 349 aa)
- MurG, UDP-N-acetylglucosamine:LPS N-acetylglucosamine transferase (COG0707; EC 2.4.1.227): CTHA_RS04345 (WP_012499385.1, 365 aa)
- MurI, Glutamate racemase (COG0796; EC 5.1.1.3): CTHA_RS02165 (WP_012498977.1, 278 aa)
- DdlA, D-alanine-D-alanine ligase (COG1181; EC 6.3.2.4): CTHA_RS01815 (WP_012498906.1, 366 aa), CTHA_RS05855 (WP_211204053.1, 644 aa), CTHA_RS13450 (WP_012501114.1, 585 aa)
- Alr, Alanine racemase (COG0787; EC 5.1.1.1): CTHA_RS09290 (WP_245527647.1, 414 aa)
